# Glycerophospholipid metabolism - Candidatus Fluviicola riflensis
KEGG pathway flu00564
Organism: Candidatus Fluviicola riflensis (Prokaryotes > Bacteria > Bacteroidota > Fluviicola)
Genes are placed on KEGG's reference pathway by orthology. The organism may not use every step.
Class: Metabolism > Lipid metabolism

## Phosphatidylethanolamine (PE) biosynthesis, PA => PS => PE (module M00093, complete in this genome)
1. Phosphatidate => CDP-diacylglycerol. CTP + Phosphatidate <=> Diphosphate + CDP-diacylglycerol (R01799, EC 2.7.7.41). Catalysed by phosphatidate cytidylyltransferase: CHH17_04655, CHH17_07865.
2. CDP-diacylglycerol => Phosphatidylserine. CDP-diacylglycerol + L-Serine <=> CMP + Phosphatidylserine (R01800, EC 2.7.8.8). Catalysed by CDP-diacylglycerol---serine O-phosphatidyltransferase: CHH17_03150.
3. Phosphatidylserine => Phosphatidylethanolamine. Phosphatidylserine <=> Phosphatidylethanolamine + CO2 (R02055, EC 4.1.1.65). Catalysed by phosphatidylserine decarboxylase: CHH17_04650.

## Further reactions
- 1,2-Diacyl-sn-glycerol => Phosphatidate. ATP + 1,2-Diacyl-sn-glycerol <=> ADP + Phosphatidate (R02240, EC 2.7.1.107). Catalysed by diacylglycerol kinase (ATP): CHH17_08105.
- sn-Glycero-3-phosphocholine => sn-Glycerol 3-phosphate + Choline. sn-Glycero-3-phosphocholine + H2O <=> Choline + sn-Glycerol 3-phosphate (R01030, EC 3.1.4.46). Catalysed by glycerophosphoryl diester phosphodiesterase: CHH17_09655.
- sn-Glycerol 3-phosphate <=> Glycerone phosphate. sn-Glycerol 3-phosphate + NAD+ <=> Glycerone phosphate + NADH + H+ (R00842, EC 1.1.1.94). Catalysed by glycerol-3-phosphate dehydrogenase (NAD(P)+): CHH17_16665.
- 1-Acyl-sn-glycerol 3-phosphate => Phosphatidate. Phosphatidate + CoA <=> 1-Acyl-sn-glycerol 3-phosphate + Acyl-CoA (R02241, EC 2.3.1.51). Catalysed by 1-acyl-sn-glycerol-3-phosphate acyltransferase: CHH17_12715, CHH17_18265.
- sn-Glycerol 3-phosphate <=> Glycerone phosphate. sn-Glycerol 3-phosphate + NADP+ <=> Glycerone phosphate + NADPH + H+ (R00844, EC 1.1.1.94). Catalysed by glycerol-3-phosphate dehydrogenase (NAD(P)+): CHH17_16665.
- sn-Glycerol 3-phosphate => 1-Acyl-sn-glycerol 3-phosphate. Acyl phosphate + sn-Glycerol 3-phosphate <=> 1-Acyl-sn-glycerol 3-phosphate + Orthophosphate (R12241, EC 2.3.1.275). Catalysed by acyl phosphate:glycerol-3-phosphate acyltransferase: plsY (CHH17_06545).
- sn-Glycero-3-phosphoethanolamine => Ethanolamine + sn-Glycerol 3-phosphate. sn-Glycero-3-phosphoethanolamine + H2O <=> Ethanolamine + sn-Glycerol 3-phosphate (R01470, EC 3.1.4.46). Catalysed by glycerophosphoryl diester phosphodiesterase: CHH17_09655.
- CDP-diacylglycerol + Phosphatidylglycerol => Cardiolipin. Phosphatidylglycerol + CDP-diacylglycerol <=> Cardiolipin + CMP (R02030, EC 2.7.8.41). Catalysed by cardiolipin synthase (CMP-forming): CHH17_07860.

## Modules complete in this genome
- Phosphatidylethanolamine (PE) biosynthesis, PA => PS => PE (M00093)
